Pathway: Nitrogen metabolism - Vollenhovia emeryi
KEGG pathway vem00910
Organism: Vollenhovia emeryi (Eukaryotes > Animals > Insects > Hymenoptera)
Genes are placed on KEGG's reference pathway by orthology. The organism may not use every step.
Class: Metabolism > Energy metabolism

## Reactions
Ammonia => L-Glutamine. ATP + L-Glutamate + Ammonia <=> ADP + Orthophosphate + L-Glutamine (R00253, EC 6.3.1.2). Catalysed by glutamine synthetase: Gs2 (105564726).
L-Glutamate <=> Ammonia. L-Glutamate + NAD+ + H2O <=> 2-Oxoglutarate + Ammonia + NADH + H+ (R00243, EC 1.4.1.3). Catalysed by glutamate dehydrogenase (NAD(P)+): Gdh (105565608).
L-Glutamate <=> Ammonia. L-Glutamate + NADP+ + H2O <=> 2-Oxoglutarate + Ammonia + NADPH + H+ (R00248, EC 1.4.1.3). Catalysed by glutamate dehydrogenase (NAD(P)+): Gdh.
L-Glutamine => L-Glutamate. 2 L-Glutamate + NAD+ <=> L-Glutamine + 2-Oxoglutarate + NADH + H+ (R00093, EC 1.4.1.14). Catalysed by glutamate synthase (NADH): 105559493.
CO2 => HCO3-. HCO3- + H+ <=> CO2 + H2O (R10092, EC 4.2.1.1). Catalysed by carbonic anhydrase: CAHbeta (105569937).
